Organism: Zoysia japonica ssp. nagirizaki
Source: MapMan bin assignment (PLAZA 5.0)

Genes assigned to this bin (2):
- Zjn_sc00037.1.g03430.1.am.mk
- Zjn_sc00045.1.g03010.1.am.mk

MapMan bin: Chromatin organisation > DNA methylation > ROS1-mediated DNA demethylation > ROS1-recruitment complex > transposon-derived factor HDP2
Identifier: 12.5.3.2.5
Parent bin: Chromatin organisation > DNA methylation > ROS1-mediated DNA demethylation > ROS1-recruitment complex
